Organism: Candidatus Kinetoplastidibacterium crithidiae TCC036E. Proteins placed by automatic annotation (unreviewed entries).

Sub-pathway: IMP from 5-formamido-1-(5-phospho-D-ribosyl)imidazole-4-carboxamide
Step 1 of 1: IMP cyclohydrolase (EC 3.5.4.10); phosphoribosylaminoimidazolecarboxamide formyltransferase (EC 2.1.2.3). Genes: purH (CDEE_0851, M1LUP5)
  IMP + H2O = 5-formamido-1-(5-phospho-D-ribosyl)imidazole-4-carboxamide [RHEA:18445]
  (6R)-10-formyltetrahydrofolate + 5-amino-1-(5-phospho-beta-D-ribosyl)imidazole-4-carboxamide = 5-formamido-1-(5-phospho-D-ribosyl)imidazole-4-carboxamide + (6S)-5,6,7,8-tetrahydrofolate [RHEA:22192]

Sub-pathway: N(1)-(5-phospho-D-ribosyl)glycinamide from 5-phospho-alpha-D-ribose 1-diphosphate
Step 1 of 2: amidophosphoribosyltransferase (EC 2.4.2.14). Genes: purF (CDEE_0573, M1LWK3)
  5-phospho-beta-D-ribosylamine + L-glutamate + diphosphate = 5-phospho-alpha-D-ribose 1-diphosphate + L-glutamine + H2O [RHEA:14905]
Step 2 of 2: phosphoribosylamine--glycine ligase (EC 6.3.4.13). Genes: purD (CDEE_0443, M1LW72)
  5-phospho-beta-D-ribosylamine + glycine + ATP = N(1)-(5-phospho-beta-D-ribosyl)glycinamide + ADP + phosphate + H(+) [RHEA:17453]

Sub-pathway: N(2)-formyl-N(1)-(5-phospho-D-ribosyl)glycinamide from N(1)-(5-phospho-D-ribosyl)glycinamide (10-formyl THF route)
Step 1 of 1: phosphoribosylglycinamide formyltransferase 1 (EC 2.1.2.2). Genes: purN (CDEE_0480, M1L461)
  N(1)-(5-phospho-beta-D-ribosyl)glycinamide + (6R)-10-formyltetrahydrofolate = N(2)-formyl-N(1)-(5-phospho-beta-D-ribosyl)glycinamide + (6S)-5,6,7,8-tetrahydrofolate + H(+) [RHEA:15053]

Sub-pathway: 5-amino-1-(5-phospho-D-ribosyl)imidazole from N(2)-formyl-N(1)-(5-phospho-D-ribosyl)glycinamide
Step 1 of 2: phosphoribosylformylglycinamidine synthase (EC 6.3.5.3). Genes: purL (CDEE_0566, M1LWJ9)
  N(2)-formyl-N(1)-(5-phospho-beta-D-ribosyl)glycinamide + L-glutamine + ATP + H2O = 2-formamido-N(1)-(5-O-phospho-beta-D-ribosyl)acetamidine + L-glutamate + ADP + phosphate + H(+) [RHEA:17129]
Step 2 of 2: phosphoribosylformylglycinamidine cyclo-ligase (EC 6.3.3.1). Genes: purM (CDEE_0877, M1LXA9)
  2-formamido-N(1)-(5-O-phospho-beta-D-ribosyl)acetamidine + ATP = 5-amino-1-(5-phospho-beta-D-ribosyl)imidazole + ADP + phosphate + H(+) [RHEA:23032]

Sub-pathway: 5-amino-1-(5-phospho-D-ribosyl)imidazole-4-carboxylate from 5-amino-1-(5-phospho-D-ribosyl)imidazole (N5-CAIR route)
Step 1 of 2: 5-(carboxyamino)imidazole ribonucleotide synthase (EC 6.3.4.18). Genes: purK (CDEE_0359, M1LP17)
  5-amino-1-(5-phospho-beta-D-ribosyl)imidazole + hydrogencarbonate + ATP = 5-carboxyamino-1-(5-phospho-D-ribosyl)imidazole + ADP + phosphate + 2 H(+) [RHEA:19317]
Step 2 of 2: 5-(carboxyamino)imidazole ribonucleotide mutase (EC 5.4.99.18). Genes: purE (CDEE_0358, M1LTJ8)
  5-carboxyamino-1-(5-phospho-D-ribosyl)imidazole + H(+) = 5-amino-1-(5-phospho-D-ribosyl)imidazole-4-carboxylate [RHEA:13193]

Sub-pathway: 5-amino-1-(5-phospho-D-ribosyl)imidazole-4-carboxamide from 5-amino-1-(5-phospho-D-ribosyl)imidazole-4-carboxylate
Step 1 of 2: phosphoribosylaminoimidazolesuccinocarboxamide synthase (EC 6.3.2.6). Genes: purC (CDEE_0357, M1M5H9)
  5-amino-1-(5-phospho-D-ribosyl)imidazole-4-carboxylate + L-aspartate + ATP = (2S)-2-[5-amino-1-(5-phospho-beta-D-ribosyl)imidazole-4-carboxamido]succinate + ADP + phosphate + 2 H(+) [RHEA:22628]
Step 2 of 2: adenylosuccinate lyase (EC 4.3.2.2). Genes: CDEE_0628 (M1L4M4)
  (2S)-2-[5-amino-1-(5-phospho-beta-D-ribosyl)imidazole-4-carboxamido]succinate = 5-amino-1-(5-phospho-beta-D-ribosyl)imidazole-4-carboxamide + fumarate [RHEA:23920]
  N(6)-(1,2-dicarboxyethyl)-AMP = fumarate + AMP [RHEA:16853]

Pathway: IMP biosynthesis via de novo pathway (purine metabolism) in Candidatus Kinetoplastidibacterium crithidiae TCC036E.
